A KEGG organism pathway
Organism: Thalassotalea psychrophila (Prokaryotes > Bacteria > other Gammaproteobacteria > Thalassotalea)
Derived from the reference map by orthology, which does not show that the pathway is active here.
Only part of this genome's gene assignments is listed here.

Interactions and regulation (reference wiring, genes placed by orthology)
- Key: -> activation, -| inhibition, => induced expression, =| repressed expression, --- binding, -+- dissociation, ..> indirect effect, -/- lost interaction, ... state change.
- RGQ13_04165 [iscS]/RGQ13_14920 [iscS] -> tusA
- tusA -> tusD
- tusD -> tusC
- RGQ13_04165 [iscS]/RGQ13_14920 [iscS] -> RGQ13_10735 [moeB]
- tusB -> tusC
- RGQ13_04165 [iscS]/RGQ13_14920 [iscS] -> thiI
- thiI --- RGQ13_15555 [thiF]
- thiS -> RGQ13_15555 [thiF]

Genes
- mnmA (RGQ13_10640): (GenBank) tRNA 2-thiouridine(34) synthase MnmA [K00566; EC 2.8.1.13]
- RGQ13_15555: HesA/MoeB/ThiF family protein [K03148; EC 2.7.7.73]
- thiI (RGQ13_05335): (GenBank) tRNA uracil 4-sulfurtransferase ThiI [K03151; EC 2.8.1.4]
- thiS (RGQ13_10720): sulfur carrier protein [K03154]
- moaE (RGQ13_15535): (GenBank) molybdopterin synthase catalytic subunit MoaE [K03635; EC 2.8.1.12]
- moaC (RGQ13_15525): (GenBank) cyclic pyranopterin monophosphate synthase MoaC [K03637; EC 4.6.1.17]
- moaB (RGQ13_15520): (GenBank) molybdenum cofactor biosynthesis protein B [K03638; EC 2.7.7.75]
- moaA (RGQ13_15510): (GenBank) GTP 3',8-cyclase MoaA [K03639; EC 4.1.99.22]
- tusA (RGQ13_00035): sulfurtransferase TusA [K04085; EC 2.8.1.-]
- RGQ13_04165: aminotransferase class V-fold PLP-dependent enzyme [K04487; EC 2.8.1.7]
- RGQ13_14920: IscS subfamily cysteine desulfurase [K04487; EC 2.8.1.7]
- tusD (RGQ13_10490): tRNA 2-thiouridine synthesizing protein D [K07235; EC 2.8.1.-]
- tusC (RGQ13_10495): tRNA 2-thiouridine synthesizing protein C [K07236]
- tusB (RGQ13_10500): tRNA 2-thiouridine synthesizing protein B [K07237]
- RGQ13_10735: HesA/MoeB/ThiF family protein [K21029; EC 2.7.7.80]

The pathway described above: Sulfur relay system - Thalassotalea psychrophila
KEGG pathway tpsy04122
Class: Genetic Information Processing > Folding, sorting and degradation
